Organism: Penicillium nordicum. Proteins placed by automatic annotation (unreviewed entries).

Sub-pathway: formate from formaldehyde (glutathione route)
Step 1 of 3: S-(hydroxymethyl)glutathione synthase (EC 4.4.1.22). Genes: ACN38_g11609 (A0A0M8NS31)
  S-(hydroxymethyl)glutathione = glutathione + formaldehyde [RHEA:22488]

Pathway: formaldehyde degradation (one-carbon metabolism) in Penicillium nordicum.
